L-tryptophan biosynthesis in Vreelandella rituensis

Class: Amino-acid biosynthesis. Proteins placed by automatic annotation (unreviewed entries).

Sub-pathway: L-tryptophan from chorismate
Step 1 of 5: anthranilate synthase (EC 4.1.3.27). Genes: trpE (DU506_16480, A0A368TSJ9)
  chorismate + L-glutamine = anthranilate + pyruvate + L-glutamate + H(+) [RHEA:21732]
Step 2 of 5: anthranilate phosphoribosyltransferase (EC 2.4.2.18). Genes: trpD (DU506_16505, A0A368TT97)
  N-(5-phospho-beta-D-ribosyl)anthranilate + diphosphate = 5-phospho-alpha-D-ribose 1-diphosphate + anthranilate [RHEA:11768]
Step 3 of 5: phosphoribosylanthranilate isomerase (EC 5.3.1.24). Genes: trpF (DU506_11130, A0A368U2I7)
  N-(5-phospho-beta-D-ribosyl)anthranilate = 1-(2-carboxyphenylamino)-1-deoxy-D-ribulose 5-phosphate [RHEA:21540]
Step 4 of 5: indole-3-glycerol-phosphate synthase (EC 4.1.1.48). Genes: trpC (DU506_16510, A0A368TTI2)
  1-(2-carboxyphenylamino)-1-deoxy-D-ribulose 5-phosphate + H(+) = (1S,2R)-1-C-(indol-3-yl)glycerol 3-phosphate + CO2 + H2O [RHEA:23476]
Step 5 of 5: tryptophan synthase (EC 4.2.1.20). Genes: trpA (DU506_11140, A0A368U2R4), trpB (DU506_11135, A0A368U3V7)
  (1S,2R)-1-C-(indol-3-yl)glycerol 3-phosphate + L-serine = D-glyceraldehyde 3-phosphate + L-tryptophan + H2O [RHEA:10532]
